Fatty acid activation in Aliagarivorans marinus DSM 23064
Subsystem of EMBL GEMs Aliagarivorans marinus DSM 23064, a genome-scale metabolic model of Aliagarivorans marinus DSM 23064. It holds 3 reactions and 2 genes.
The model file names no subsystems; reactions are grouped by the subsystem or pathway that their identifiers have in BiGG, VMH, KEGG or MetaCyc, so a group may be only a fragment of its pathway.

1. Fatty acid  CoA ligase  hexadecanoate, EC 6.2.1.3
   ATP + Coenzyme A + Hexadecanoate (n-C16:0) -> AMP + Palmitoyl-CoA (n-C16:0CoA) + Diphosphate  (cytosol)
   Genes: WP_026971164.1 or WP_051333615.1

2. Fatty acid  CoA ligase  hexadecenoate
   ATP + Coenzyme A + Hexadecenoate (n-C16:1) -> AMP + Hexadecenoyl-CoA (n-C16:1CoA) + Diphosphate  (cytosol)
   Genes: WP_051333615.1

3. Fatty acid  CoA ligase  octadecenoate
   ATP + Coenzyme A + Octadecenoate (n-C18:1) -> AMP + Octadecenoyl-CoA (n-C18:1CoA) + Diphosphate  (cytosol)
   Genes: WP_051333615.1